Base excision repair - Gallionella capsiferriformans
KEGG pathway gca03410
Organism: Gallionella capsiferriformans (Prokaryotes > Bacteria > Betaproteobacteria > Gallionella)
Projected from a reference pathway through KEGG orthologs, so not all of it need apply to this organism.
Class: Genetic Information Processing > Replication and repair

Base excision repair (BER) is the predominant DNA damage repair pathway for the processing of small base lesions, derived from oxidation and alkylation damages. BER is normally defined as DNA repair initiated by lesion-specific DNA glycosylases and completed by either of the two sub-pathways: short-patch BER where only one nucleotide is replaced and long-patch BER where 2-13 nucleotides are replaced. Each sub-pathway of BER relies on the formation of protein complexes that assemble at the site of the DNA lesion and facilitate repair in a coordinated fashion. This process of complex formation appears to provide an increase in specificity and efficiency to the BER pathway, thereby facilitating the maintenance of genome integrity by preventing the accumulation of highly toxic repair intermediates.

Genes
Galf_2369: endonuclease III [K10773; EC 3.2.2.-, 4.2.99.18]
Galf_1743: uracil-DNA glycosylase [K03648; EC 3.2.2.27]
Galf_0273: A/G-specific adenine glycosylase [K03575; EC 3.2.2.31]
Galf_0470: formamidopyrimidine-DNA glycosylase [K10563; EC 3.2.2.23, 4.2.99.18]
Galf_2685: DNA-3-methyladenine glycosylase I [K01246; EC 3.2.2.20]
Galf_0612: phage SPO1 DNA polymerase-related protein [K21929; EC 3.2.2.27]
Galf_0043: exodeoxyribonuclease III Xth [K01142; EC 3.1.11.2]
Galf_0140: exodeoxyribonuclease III Xth [K01142; EC 3.1.11.2]
Galf_0198: DNA polymerase I [K02335; EC 2.7.7.7]
Galf_1649: single-stranded-DNA-specific exonuclease RecJ [K07462; EC 3.1.-.-]
Galf_1199: DNA ligase, NAD-dependent [K01972; EC 6.5.1.2]
